MapMan bin: Cell cycle organisation > mitosis and meiosis > meiotic recombination > meiotic crossover > RTR Holliday junction dissolution complex > non-catalytic component RMI1
Species: Solanum tuberosum
Database: MapMan bin assignment (PLAZA 5.0)
Identifier: 13.3.5.5.3.3
Parent bin: Cell cycle organisation > mitosis and meiosis > meiotic recombination > meiotic crossover > RTR Holliday junction dissolution complex

Genes assigned to this bin (1):
- LOC102591019 (recQ-mediated genome instability protein 1)
